Oxidative phosphorylation - Bradyrhizobium ottawaense
KEGG pathway bot00190
Organism: Bradyrhizobium ottawaense (Prokaryotes > Bacteria > Alphaproteobacteria > Bradyrhizobium)
Genes are placed on KEGG's reference pathway by orthology. The organism may not use every step.
Class: Metabolism > Energy metabolism

Reactions:
Succinate + Quinone => Fumarate + Hydroquinone. Quinone + Succinate <=> Hydroquinone + Fumarate (R02164, EC 1.3.5.1). Catalysed by succinate dehydrogenase flavoprotein subunit: sdhA (CIT37_11875); succinate dehydrogenase iron-sulfur subunit: CIT37_11870; succinate dehydrogenase cytochrome b subunit: sdhC (CIT37_11885); succinate dehydrogenase membrane anchor subunit: sdhD (CIT37_11880).
Ubiquinone + NADH + H+ => Ubiquinol + NAD+. Ubiquinone + NADH + H+ + 4 H+ <=> Ubiquinol + NAD+ + 4 H+ (R11945, EC 7.1.1.2). Catalysed by NADH-quinone oxidoreductase subunit A: CIT37_29580; NADH-quinone oxidoreductase subunit B: CIT37_29585; NADH-quinone oxidoreductase subunit C: CIT37_29590; NADH-quinone oxidoreductase subunit D: CIT37_29595; NADH-quinone oxidoreductase subunit E: nuoE (CIT37_29605); NADH-quinone oxidoreductase subunit F: nuoF (CIT37_29615); NADH-quinone oxidoreductase subunit G: nuoG (CIT37_29620); NADH-quinone oxidoreductase subunit H: nuoH (CIT37_29625); NADH-quinone oxidoreductase subunit I: nuoI (CIT37_29630); NADH-quinone oxidoreductase subunit J: CIT37_29635; NADH-quinone oxidoreductase subunit K: nuoK (CIT37_29640); NADH-quinone oxidoreductase subunit L: nuoL (CIT37_29645); NADH-quinone oxidoreductase subunit M: CIT37_29650; NADH-quinone oxidoreductase subunit N: nuoN (CIT37_29655).

Other genes on the map:
fbcH (CIT37_00195): cytochrome b/c1 [K00410]
petA (CIT37_00200): ubiquinol-cytochrome c reductase iron-sulfur subunit [K00411; EC 7.1.1.8]
CIT37_01945: NAD(P)/FAD-dependent oxidoreductase [K03885; EC 1.6.5.9]
CIT37_06375: cytochrome c family protein [K08738]
CIT37_09045: NAD(P)/FAD-dependent oxidoreductase [K03885; EC 1.6.5.9]
ppa (CIT37_11690): inorganic diphosphatase [K01507; EC 3.6.1.1]
CIT37_12235: F0F1 ATP synthase subunit delta [K02113]
atpA (CIT37_12240): F0F1 ATP synthase subunit alpha [K02111; EC 7.1.2.2, 7.2.2.1]
CIT37_12250: F0F1 ATP synthase subunit gamma [K02115]
atpD (CIT37_12255): F0F1 ATP synthase subunit beta [K02112; EC 7.1.2.2, 7.2.2.1]
CIT37_12260: F0F1 ATP synthase subunit epsilon [K02114]
CIT37_13030: cytochrome c oxidase subunit 3 [K02276; EC 7.1.1.9]
ctaD (CIT37_13035): cytochrome c oxidase subunit I [K02274, K15408; EC 7.1.1.9, 7.1.1.9]
coxB (CIT37_13040): cytochrome c oxidase subunit II [K02275; EC 7.1.1.9]
CIT37_13045: cytochrome c [K00406]
cyoD (CIT37_14045): cytochrome o ubiquinol oxidase subunit IV [K02300]
cyoC (CIT37_14050): cytochrome o ubiquinol oxidase subunit III [K02299]
cyoB (CIT37_14055): cytochrome o ubiquinol oxidase subunit I [K02298; EC 7.1.1.3]
cyoA (CIT37_14060): ubiquinol oxidase subunit II [K02297; EC 7.1.1.3]
coxB (CIT37_15950): cytochrome c oxidase subunit II [K02275; EC 7.1.1.9]
ctaD (CIT37_15955): cytochrome c oxidase subunit I [K02274; EC 7.1.1.9]
CIT37_15960: heme o synthase [K02257; EC 2.5.1.141]
CIT37_15970: cytochrome c oxidase assembly protein [K02258]
CIT37_15975: cytochrome c oxidase subunit 3 [K02276; EC 7.1.1.9]
CIT37_16025: ATP F0F1 synthase subunit B [K02109]
CIT37_16030: F0F1 ATP synthase subunit B [K02109]
CIT37_16035: F0F1 ATP synthase subunit C [K02110]
CIT37_16040: F0F1 ATP synthase subunit A [K02108]
cycA (CIT37_17480): cytochrome c-550 CycA [K08738]
CIT37_17755: c-type cytochrome [K08738]
CIT37_21425: c-type cytochrome [K08738]
CIT37_29305: COX15/CtaA family protein [K02259; EC 1.17.99.9]
CIT37_31570: cytochrome C oxidase subunit II [K02275; EC 7.1.1.9]
CIT37_31575: b(o/a)3-type cytochrome-c oxidase subunit 1 [K02274; EC 7.1.1.9]
CIT37_33415: RNA degradosome polyphosphate kinase [K00937; EC 2.7.4.1]
CIT37_35000: cytochrome c oxidase subunit II [K02275; EC 7.1.1.9]
CIT37_35005: cbb3-type cytochrome c oxidase subunit I [K02274; EC 7.1.1.9]
CIT37_35010: cytochrome c oxidase subunit 3 [K02276; EC 7.1.1.9]
CIT37_35015: heme-copper oxidase subunit III family protein [K02276; EC 7.1.1.9]
CIT37_35020: cytochrome C oxidase subunit IV family protein [K02277; EC 7.1.1.9]
CIT37_35805: NAD(P)/FAD-dependent oxidoreductase [K03885; EC 1.6.5.9]
CIT37_35860: cytochrome d ubiquinol oxidase subunit II [K00426; EC 7.1.1.7]
CIT37_35865: cytochrome ubiquinol oxidase subunit I [K00425; EC 7.1.1.7]
CIT37_35870: NAD(P)/FAD-dependent oxidoreductase [K03885; EC 1.6.5.9]
CIT37_36360: c-type cytochrome [K08738]
ppk2 (CIT37_36760): polyphosphate kinase 2 [K22468; EC 2.7.4.34]
ppk2 (CIT37_39500): polyphosphate kinase 2 [K22468; EC 2.7.4.34]
ccoP (CIT37_39775): cytochrome-c oxidase, cbb3-type subunit III [K00406]
CIT37_39780: cbb3-type cytochrome c oxidase subunit 3 [K00407]
ccoO (CIT37_39785): cytochrome-c oxidase, cbb3-type subunit II [K00405]
ccoN (CIT37_39790): cytochrome-c oxidase, cbb3-type subunit I [K00404; EC 7.1.1.9]
cyoD (CIT37_40005): cytochrome o ubiquinol oxidase subunit IV [K02300]
CIT37_40010: cytochrome (ubi)quinol oxidase subunit III [K02299]
cyoB (CIT37_40015): cytochrome o ubiquinol oxidase subunit I [K02298; EC 7.1.1.3]
CIT37_40020: cytochrome ubiquinol oxidase subunit II [K02297; EC 7.1.1.3]

Compounds on the reference map, across all species:
H2O; ATP; NAD+; NADH; Oxygen; ADP; Orthophosphate; Diphosphate; Succinate; H+; Fumarate; Triphosphate

Modules complete in this genome:
Cytochrome c oxidase, cbb3-type (M00156)
NADH:quinone oxidoreductase, prokaryotes (M00144)
Succinate dehydrogenase, prokaryotes (M00149)
Cytochrome bc1 complex respiratory unit (M00151)
Cytochrome c oxidase, prokaryotes (M00155)
Cytochrome o ubiquinol oxidase (M00417)
F-type ATPase, prokaryotes and chloroplasts (M00157)
